EMBL GEMs Kitasatospora mediocidica KCTC 9733, a genome-scale metabolic model of Kitasatospora mediocidica KCTC 9733: subsystems with one or two reactions
The model file names no subsystems; reactions are grouped by the subsystem or pathway that their identifiers have in BiGG, VMH, KEGG or MetaCyc, so a group may be only a fragment of its pathway.

1. 3-oxoadipyl-CoA thiolase, EC 2.3.1.174
   Coenzyme A + 3-Oxoadipyl-CoA → Acetyl-CoA + Succinyl-CoA  (cytosol)
   Genes: WP_035795957.1
Subsystem: Benzoate degradation

1. 4-Aminobutyraldehyde:NAD+ oxidoreductase, EC 1.2.1.3
   4-Aminobutanal + H2O + Nicotinamide adenine dinucleotide phosphate → 4-Aminobutanoate + 2 H+ + Nicotinamide adenine dinucleotide phosphate - reduced  (cytosol)
   Genes: WP_035804432.1
Subsystem: Urea cycle and metabolism of amino groups

1. Phosphoacetylglucosamine mutase, EC 5.4.2.3
   N-Acetyl-D-glucosamine 6-phosphate ⇌ N-Acetyl-D-glucosamine 1-phosphate  (cytosol)
   Genes: WP_035800880.1
Subsystem: Aminosugars metabolism

1. [acyl-carrier-protein] phosphodiesterase, EC 3.1.4.14
   Acyl carrier protein + H2O → Apoprotein + H+ + Pantetheine 4'-phosphate  (cytosol)
   Genes: WP_035793589.1
Subsystem: Vitamins & Cofactor Biosynthesis

1. Adenylate kinase (d form)
   DAMP + DATP ⇌ 2 DADP  (cytosol)
   Genes: WP_035800867.1
2. Sulfate adenylyltransferase, EC 2.7.7.4
   ATP + H+ + Sulfate → Adenosine 5'-phosphosulfate + Diphosphate  (cytosol)
   Genes: WP_035804516.1 and WP_035804519.1
Subsystem: Nucleotides

1. Adenosine kinase
   Adenosine + GTP → AMP + GDP + H+  (cytosol)
   Genes: WP_035805611.1
2. Adenosine kinase
   Adenosine + DGTP → AMP + DGDP + H+  (cytosol)
   Genes: WP_035805611.1
Subsystem: Purine synthesis

1. 4 amino 5 hydroxymethyl 2 methylpyrimidine synthetase
   5-amino-1-(5-phospho-D-ribosyl)imidazole + H2O → 4-Amino-5-hydroxymethyl-2-methylpyrimidine + Glycolaldehyde + 0.5 O2 + Phosphate  (cytosol)
   Genes: WP_035799218.1
2. Biotin synthase, EC 2.8.1.6
   Dethiobiotin + 2 Sulfur → Biotin + H+ + Hydrogen sulfide  (cytosol)
   Genes: WP_035795152.1
Subsystem: Coenzymes and prosthetic groups

1. Phosphoribosylaminoimidazole carboxylase, EC 4.1.1.21
   5-amino-1-(5-phospho-D-ribosyl)imidazole + CO2 ⇌ 5-amino-1-(5-phospho-D-ribosyl)imidazole-4-carboxylate + H+  (cytosol)
   Genes: (WP_035801083.1 and WP_083975227.1) or (WP_035801115.1 and WP_083975227.1)
Subsystem: IMP Biosynthesis

1. Alcohol dehydrogenase  glycerol  NADP, EC 1.1.1.72
   D-Glyceraldehyde + H+ + Nicotinamide adenine dinucleotide phosphate - reduced → Glycerol + Nicotinamide adenine dinucleotide phosphate  (cytosol)
   Genes: WP_035793649.1 or WP_035795739.1
2. D-Glyceraldehyde dehydrogenase, EC 1.2.1.3
   D-Glyceraldehyde + H2O + Nicotinamide adenine dinucleotide → (R)-Glycerate + 2 H+ + Nicotinamide adenine dinucleotide - reduced  (cytosol)
   Genes: WP_035804432.1 or WP_035804636.1 or WP_035805391.1 or WP_083975214.1
Subsystem: Glycerolipid metabolism

1. Aldehyde dehydrogenase (indole-3-acetaldehyde, NAD), EC 1.2.1.3
   H2O + Nicotinamide adenine dinucleotide + Indole 3 acetaldehyde → 2 H+ + Nicotinamide adenine dinucleotide - reduced + Indole 3 acetate  (cytosol)
   Genes: WP_035804636.1
2. Tryptophan transaminase, EC 2.6.1.27
   2-Oxoglutarate + L-Tryptophan ⇌ L-Glutamate + Indolepyruvate  (cytosol)
   Genes: WP_035799120.1 or WP_035804750.1 or WP_035805220.1 or WP_051967285.1 or WP_083974450.1
Subsystem: Tryptophan metabolism

1. Allantoin transport in via proton symport
   Allantoin [extracellular space] + H+ [extracellular space] ⇌ Allantoin [cytosol] + H+ [cytosol]
   Genes: WP_051967343.1
2. Nucleoside diphosphate kinase  ATPIDP, EC 2.7.4.6
   ATP + IDP → ADP + ITP  (cytosol)
   Genes: WP_035806191.1
Subsystem: Purine metabolism

1. S-adenosylmethione:2-demthylmenaquinone methyltransferase (menaquinone 8)
   2-Demethylmenaquinone 8 + S-Adenosyl-L-methionine + H+ → S-Adenosyl-L-homocysteine + Menaquinol 8  (cytosol)
   Genes: WP_035798636.1
Subsystem: Ubiquinone Biosynthesis

1. Betaine-aldehyde dehydrogenase, EC 1.2.1.8
   Betaine aldehyde + H2O + Nicotinamide adenine dinucleotide phosphate → Glycine betaine + 2 H+ + Nicotinamide adenine dinucleotide phosphate - reduced  (cytosol)
   Genes: WP_035795051.1
Subsystem: Alternate Carbon and Nitrogen source, Amines and Polyamines Metabolism

1. R R  butanediol dehydrogenase, EC 1.1.1.4
   Nicotinamide adenine dinucleotide + R R 2 3 Butanediol ⇌ H+ + Nicotinamide adenine dinucleotide - reduced + R Acetoin  (cytosol)
   Genes: WP_035805142.1 or WP_051965543.1
2. HCO3 equilibration reaction, EC 4.2.1.1
   CO2 + H2O ⇌ H+ + Bicarbonate  (cytosol)
   Genes: WP_035794514.1 or WP_035800067.1 or WP_035803257.1 or WP_051966883.1 or WP_051967590.1 (can also be spontaneous)
Subsystem: Butanoate metabolism

1. Choline dehydrogenase, EC 1.1.1.1
   Choline + Nicotinamide adenine dinucleotide → Betaine aldehyde + H+ + Nicotinamide adenine dinucleotide - reduced  (cytosol)
2. D amino acid oxidase, EC 1.4.3.3
   D-Alanine + H2O + O2 → Hydrogen peroxide + Ammonium + Pyruvate  (cytosol)
   Genes: WP_035804771.1
Subsystem: Other Amino Acid Metabolism

1. Dihydrodipicolinate reductase (NADH) reversible, EC 1.3.1.26
   2,3-Dihydrodipicolinate + H+ + Nicotinamide adenine dinucleotide - reduced ⇌ Nicotinamide adenine dinucleotide + 2,3,4,5-Tetrahydrodipicolinate  (cytosol)
   Genes: WP_035803321.1
Subsystem: Lysine biosynthesis

1. Dihydroneopterin aldolase
   Dihydroneopterin → Glycolaldehyde + 2 Amino 4 hydroxy 6 hydroxymethyl 7 8 dihydropteridine  (cytosol)
2. PABB, EC 2.6.1.85
   Chorismate + Ammonium → 4-amino-4-deoxychorismate + H2O  (cytosol)
Subsystem: Folate biosynthesis

1. DHORD3, EC 1.3.3.1
   (S)-Dihydroorotate + Menaquinone 6 ⇌ Orotate + Menaquinol 6  (cytosol)
   Genes: WP_035795764.1
Subsystem: UTP/CTP de novo Synthesis

1. Formate dehydrogenase, EC 1.2.1.2
   Formate + Nicotinamide adenine dinucleotide → CO2 + Nicotinamide adenine dinucleotide - reduced  (cytosol)
   Genes: WP_035798037.1 and WP_035801053.1
Subsystem: Methane metabolism

1. Formate Dehydrogenase(Ferredoxin dependent)
   CO2 + H+ + Ferredoxin (reduced form 4:2) → Formate + Ferredoxin (oxidized form 4:2)  (cytosol)
   Genes: WP_051967469.1
Subsystem: Wood Ljungadhl Pathway

1. Flavodoxin reductase (NADPH)
   2 Flavodoxin semi oxidized + Nicotinamide adenine dinucleotide phosphate - reduced → 2 Flavodoxin reduced + H+ + Nicotinamide adenine dinucleotide phosphate  (cytosol)
Subsystem: Iron uptake and metabolism

1. FRDO, EC 1.18.1.2
   Nicotinamide adenine dinucleotide phosphate + Reduced ferredoxin ⇌ H+ + Nicotinamide adenine dinucleotide phosphate - reduced + Oxidized ferredoxin  (cytosol)
   Genes: WP_035798580.1 and WP_035798583.1
2. LDH D1
   D-Lactate + Menaquinone 6 → Pyruvate + Menaquinol 6  (cytosol)
Subsystem: Respiratory chain

1. Glycine cleavage complex, EC 2.1.2.10
   5,6,7,8-Tetrahydrofolate + S Aminomethyldihydrolipoylprotein → 5,10-Methylenetetrahydrofolate + Ammonium + Dihydrolipolprotein  (cytosol)
   Genes: WP_035797859.1 or (WP_035797859.1 and WP_035797860.1)
Subsystem: One carbon pool by folate

1. Glucan hydrolysis by beta-1,4- and beta-1,3 glucosidase
   3 H2O + Beta-1,3/1,4-glucan (Barley, n=4, Glc beta1->3,4 Glc) → 4 D-Glucose  (cytosol)
   Genes: WP_051967260.1 or WP_083975571.1
2. Glucan hydrolysis by beta-1,4- and beta-1,3 glucosidase
   5 H2O + Beta-1,3/1,4-glucan (Barley, n=6, Glc beta1->3,4 Glc) → 6 D-Glucose  (cytosol)
   Genes: WP_051967260.1 or WP_083975571.1
Subsystem: Glucan Metabolism

1. Glyoxalase I; Ni-dependent, EC 4.4.1.5
   (R)-S-Lactoylglutathione ⇌ Reduced glutathione + Methylglyoxal  (cytosol)
   Genes: WP_035805187.1
Subsystem: Calvin cycle/Pentose phosphate pathway

1. Glutathione peridoxase, EC 1.11.1.9
   2 Reduced glutathione + Hydrogen peroxide → Oxidized glutathione + 2 H2O  (cytosol)
   Genes: WP_035796603.1
Subsystem: Glutathione metabolism

1. Hydroxymethylglutaryl-CoA lyase, EC 4.1.3.4
   Hydroxymethylglutaryl CoA → Acetoacetate + Acetyl-CoA  (cytosol)
   Genes: WP_035793978.1
Subsystem: Terpenoid backbone biosynthesis

1. Ferredoxin NADPH linked hydrogenase
   2 H2 + Nicotinamide adenine dinucleotide phosphate + Ferredoxin (oxidized form 4:2) ⇌ 3 H+ + Nicotinamide adenine dinucleotide phosphate - reduced + Ferredoxin (reduced form 4:2)  (cytosol)
2. NADH dehydrogenase
   3 H+ [cytosol] + Nicotinamide adenine dinucleotide - reduced [cytosol] + Ubiquinone [cytosol] → Nicotinamide adenine dinucleotide [cytosol] + 2 H+ [extracellular space] + Ubiquinol [cytosol]
   Genes: WP_083974112.1
Subsystem: Energy Metabolism

1. B-ketoacyl synthetase (palmitate, n-C16:0), EC 2.3.1.85
   Acetyl-CoA + 20 H+ + 7 Malonyl-CoA + 14 Nicotinamide adenine dinucleotide phosphate - reduced → 7 CO2 + 8 Coenzyme A + 6 H2O + Hexadecanoate (n-C16:0) + 14 Nicotinamide adenine dinucleotide phosphate  (cytosol)
   Genes: WP_035791737.1 and WP_035806022.1
Subsystem: Fatty acid elongation

1. Laminaribiase
   H2O + Laminaribiose → 2 D-Glucose  (cytosol)
   Genes: WP_083975571.1
2. Laminarinase (extracellular)
   14 H2O + Laminarin (n=30 repeat units, beta -1,3 glc) → 15 Laminaribiose  (extracellular space)
   Genes: WP_051967260.1
Subsystem: Laminarine Metabolism

1. Myo Inositol 1 phosphate synthase, EC 5.5.1.4
   D-Glucose 6-phosphate → 1D-myo-Inositol 1-phosphate  (cytosol)
   Genes: WP_035799401.1
Subsystem: Inositol phosphate metabolism

1. Methylmalonate-semialdehyde dehydrogenase (propanol), EC 1.2.1.87
   Coenzyme A + Nicotinamide adenine dinucleotide + Propanal ⇌ H+ + Nicotinamide adenine dinucleotide - reduced + Propanoyl-CoA  (cytosol)
   Genes: WP_035797704.1
Subsystem: 1 2 Propanediol Catabolism

1. Methylmalonate-semialdehyde dehydrogenase (malonic semialdehyde), EC 1.2.1.27
   Coenzyme A + Malonate semialdehyde + Nicotinamide adenine dinucleotide → Acetyl-CoA + CO2 + Nicotinamide adenine dinucleotide - reduced  (cytosol)
   Genes: WP_035797704.1
Subsystem: Inositol Metabolism

1. MOTS
   Maltoheptaose → Maltooligosyltrehalose  (cytosol)
   Genes: WP_051967577.1
2. MOTH
   H2O + Maltooligosyltrehalose → Maltopentaose + Trehalose  (cytosol)
   Genes: WP_035805345.1
Subsystem: Sugar Metabolism

1. Nicotinate-mononucleotide adenylyltransferase, EC 6.3.5.1
   ATP + Deamino-NAD+ + L-Glutamine + H2O → AMP + L-Glutamate + H+ + Nicotinamide adenine dinucleotide + Diphosphate  (cytosol)
   Genes: WP_035805777.1
2. Nicotinamide ribonucleotide phosphohydrolase, EC 3.1.3.5
   H2O + NMN → Phosphate + N Ribosylnicotinamide C11H15N2O5  (cytosol)
Subsystem: NAD Metabolism

1. NAPRTase, EC 2.4.2.11
   H+ + Nicotinate + 5-Phospho-alpha-D-ribose 1-diphosphate → Nicotinate D-ribonucleotide + Diphosphate  (cytosol)
   Genes: WP_051966004.1
Subsystem: Nicotinate and nicotinamide metabolism

1. Nitrite transport, extracellular
   Nitrite [cytosol] → Nitrite [extracellular space]
   Genes: WP_035794579.1
Subsystem: Channel-type facilitator

1. Ammomnium proton dissociation
   H+ + Ammonia ⇌ Ammonium  (cytosol)
   Genes: none (spontaneous)
Subsystem: Other

1. Nucleoside-triphosphatase (ATP), EC 3.6.4.9
   ATP + H2O → ADP + H+ + Phosphate  (cytosol)
   Genes: WP_035799541.1 or WP_035804789.1 or WP_035805301.1
2. ATP maintenance requirement, EC 3.6.1.15, 3.6.1.3, 3.6.1.5
   ATP + H2O → ADP + H+ + Phosphate  (cytosol)
   Genes: none (spontaneous)
Subsystem: Biomass and maintenance functions

1. NTRARz
   Nitrate + Reduced thioredoxin → H2O + Nitrite + Oxidized thioredoxin  (cytosol)
   Genes: WP_035798317.1
Subsystem: Nitrite metabolism

1. Oxalate decarboxylase, EC 4.1.1.2
   H+ + Oxalate → CO2 + Formate  (cytosol)
   Genes: WP_035796778.1
Subsystem: Photorespiration/Glyoxylate Degredation

1. Phenylacetic acid transport via outer membrane porin
   Phenylacetic acid [extracellular space] ⇌ Phenylacetic acid [periplasm]
   Genes: WP_035793584.1
Subsystem: Aromatic Acid Breakdown

1. Pyruvate dehydrogenase (lipoamide), EC 1.2.4.1
   H+ + Pyruvate + Lipoamide → CO2 + S-Acetyldihydrolipoamide  (cytosol)
   Genes: WP_035791752.1 and WP_083974066.1
2. Pyruvate dehydrogenase (dihydrolipoamide) reversible, EC 2.3.1.12
   Coenzyme A + S-Acetyldihydrolipoamide ⇌ Acetyl-CoA + Dihydrolipoamide  (cytosol)
   Genes: WP_051965911.1
Subsystem: Gluconeogenesis

1. Polyphosphate kinase
   ATP + Diphosphate → ADP + Inorganic triphosphate  (cytosol)
   Genes: WP_035797223.1 or WP_051966771.1
2. Polyphosphate kinase
   ATP + Phosphate → ADP + Diphosphate  (cytosol)
   Genes: WP_035797223.1
Subsystem: Respiration

1. 4'-Phosphopantothenate:L-cysteine ligase, EC 6.3.2.5
   D-4'-Phosphopantothenate + ATP + L-Cysteine → N-((R)-4-Phosphopantothenoyl)-L-cysteine + AMP + H+ + Diphosphate  (cytosol)
   Genes: WP_035795750.1
Subsystem: CoA Biosynthesis

1. Pyridoxine oxidase, EC 1.4.3.5
   O2 + Pyridoxine → Hydrogen peroxide + Pyridoxal  (cytosol)
   Genes: WP_035801759.1
Subsystem: Vitamin B6 metabolism

1. Pyridoxal oxidase, EC 1.4.3.5
   2 Hydrogen peroxide + Pyridoxamine → 2 H2O + Ammonium + 0.5 O2 + Pyridoxal  (cytosol)
   Genes: WP_035801759.1
Subsystem: Pyridoxine Metabolism

1. Raffinose hydrolase, EC 3.2.1.26
   H2O + Raffinose → D-Fructose + Melibiose  (periplasm)
Subsystem: Alternate Carbon source

1. D sorbitol transport in via proton symport
   H+ [extracellular space] + D-Sorbitol [extracellular space] → H+ [cytosol] + D-Sorbitol [cytosol]
Subsystem: Secondary transporters

1. SHCHF2
   Fe2+ + Sirohydrochlorin 2 → 2 H+ + Siroheme  (cytosol)
   Genes: WP_035795889.1
Subsystem: Cofactor Metabolism

1. Serine-pyruvate aminotransferase, EC 2.6.1.51
   Pyruvate + L-Serine ⇌ L-Alanine + Hydroxypyruvate  (cytosol)
   Genes: WP_051966206.1
Subsystem: Alanine, aspartate and glutamate metabolism

1. Succinyl-coA reductase (NADPH), EC 1.2.1.76
   H+ + Nicotinamide adenine dinucleotide phosphate - reduced + Succinyl-CoA ⇌ Coenzyme A + Nicotinamide adenine dinucleotide phosphate + Succinic semialdehyde  (cytosol)
   Genes: WP_035794025.1
Subsystem: Oxidoreduction of electron transfer metabolites

1. Hydrogen peroxide reductase (thioredoxin), EC 1.11.1.16
   Hydrogen peroxide + Reduced thioredoxin → 2 H2O + Oxidized thioredoxin  (cytosol)
   Genes: WP_035796603.1 or (WP_035793557.1 and WP_035799388.1) or (WP_035793557.1 and WP_035805170.1) or (WP_035798317.1 and WP_035805170.1)
Subsystem: Cofactor and Prosthetic Group Metabolism

1. L-threonine transport via ABC system
   ATP [cytosol] + H2O [cytosol] + L-Threonine [extracellular space] → ADP [cytosol] + H+ [cytosol] + Phosphate [cytosol] + L-Threonine [cytosol]
   Genes: WP_035803143.1 and WP_035805370.1 and WP_051967579.1 and WP_051967580.1 and WP_083975683.1
Subsystem: ATP-driven transport

1. Thiaminase, EC 3.5.99.2
   H2O + Thiamin → 4-Amino-5-hydroxymethyl-2-methylpyrimidine + 4-Methyl-5-(2-hydroxyethyl)-thiazole + H+  (cytosol)
   Genes: WP_035799242.1
Subsystem: Thiamine metabolism

1. Urease, EC 3.5.1.5
   2 H+ + H2O + Urea → CO2 + 2 Ammonium  (cytosol)
   Genes: (WP_035802992.1 and WP_035802994.1 and WP_051967235.1) or (WP_035802994.1 and WP_035805011.1 and WP_035805016.1)
Subsystem: UREA CYCLE